Organism: Clostridium luticellarii. Proteins placed by automatic annotation (unreviewed entries).

Sub-pathway: dimethylallyl diphosphate from (2E)-4-hydroxy-3-methylbutenyl diphosphate
Step 1 of 1: 4-hydroxy-3-methylbut-2-enyl diphosphate reductase (EC 1.17.7.4). Genes: ispH (CLLU_36570, A0A2T0B3A0)
  isopentenyl diphosphate + 2 oxidized [2Fe-2S]-[ferredoxin] + H2O = (2E)-4-hydroxy-3-methylbut-2-enyl diphosphate + 2 reduced [2Fe-2S]-[ferredoxin] + 2 H(+) [RHEA:24488]
  dimethylallyl diphosphate + 2 oxidized [2Fe-2S]-[ferredoxin] + H2O = (2E)-4-hydroxy-3-methylbut-2-enyl diphosphate + 2 reduced [2Fe-2S]-[ferredoxin] + 2 H(+) [RHEA:24825]

Pathway: dimethylallyl diphosphate biosynthesis (isoprenoid biosynthesis) in Clostridium luticellarii.
